UDP-D-glucuronate biosynthesis (from myo-inositol)

Organism: Picea abies
Source: Plant Reactome R-PAB-1119431

Inferred computationally, by protein orthology, from the curated rice pathway; names of forms and residue numbers follow that pathway's proteins.

Parent pathway: Carbohydrate metabolism

Steps in order:

(1) Myo-inositol oxygenase
Equation: O2 + Ins → H2O + GlcA
Location: cytosol
Enzyme or catalyst: Homologues of inositol oxygenase (LOC_OS06G36560.1), inositol oxygenase activity (EC 1.13.99.1)
Where:
  Ins = myo-inositol
  GlcA = D-glucuronate
  Homologues of inositol oxygenase (LOC_OS06G36560.1) = any of MA_196195g0010, MA_10431727g0010, MA_50593g0010
Followed by: step 2

(2) Glucuronokinase
Equation: GlcA + ATP → alpha-D-glucuronate 1-phosphate + ADP
Location: cytosol
Enzyme or catalyst: MA_41164g0010, glucuronokinase activity (EC 2.7.1.43)
Where:
  alpha-D-glucuronate 1-phosphate = D-glucuronate 1-phosphate
Followed by: step 3

(3) Glucuronate-1-phosphate uridylyltransferase
Equation: alpha-D-glucuronate 1-phosphate + UTP → UDP-GlcA + PPi
Location: cytosol
Enzyme or catalyst: MA_40099g0010, glucuronate-1-phosphate uridylyltransferase activity (EC 2.7.7.44)
Where:
  UDP-GlcA = UDP-alpha-D-glucuronate(3-)

Participating genes (5): MA_10431727g0010, MA_196195g0010, MA_40099g0010, MA_41164g0010, MA_50593g0010